Organism: Eragrostis curvula
Source: MapMan bin assignment (PLAZA 5.0)

Genes assigned to this bin (2):
- EJB05_46621
- EJB05_46622

MapMan bin: Phytohormone action > jasmonic acid > biosynthesis > OPC-8:CoA oxidase (ACX1)
Identifier: 11.7.1.8
Parent bin: Phytohormone action > jasmonic acid > biosynthesis
